# Pancreatic cancer - Mustela lutreola (European mink)
KEGG pathway mlk05212
Organism: Mustela lutreola (European mink) (Eukaryotes > Animals > Mammals > Carnivora)
Genes are placed on KEGG's reference pathway by orthology. The organism may not use every step.
Class: Human Diseases > Cancer: specific types

Infiltrating ductal adenocarcinoma is the most common malignancy of the pancreas. When most investigators use the term 'pancreatic cancer' they are referring to pancreatic ductal adenocarcinoma (PDA). Normal duct epithelium progresses to infiltrating cancer through a series of histologically defined precursors (PanINs). The overexpression of HER-2/neu and activating point mutations in the K-ras gene occur early, inactivation of the p16 gene at an intermediate stage, and the inactivation of p53, SMAD4, and BRCA2 occur relatively late. Activated K-ras engages multiple effector pathways. Although EGF receptors are conventionally regarded as upstream activators of RAS proteins, they can also act as RAS signal transducers via RAS-induced autocrine activation of the EGFR family ligands. Moreover, PDA shows extensive genomic instability and aneuploidy. Telomere attrition and mutations in p53 and BRCA2 are likely to contribute to these phenotypes. Inactivation of the SMAD4 tumour suppressor gene leads to loss of the inhibitory influence of the transforming growth factor-beta signalling pathway.

## Interactions and regulation (reference wiring, genes placed by orthology)
  KRAS activates PIK3CD group (PIK3CD, PIK3CB, PIK3CA, PIK3R2, PIK3R1, PIK3R3), BRAF/RAF1/ARAF and RALGDS.
  BRAF/RAF1/ARAF activates MAP2K1 by phosphorylation.
  MAP2K1 activates MAPK1/MAPK3 and MAPK8/MAPK10/MAPK9 by phosphorylation.
  RALGDS activates RALA/RALB.
  RALA/RALB activates RALBP1 and PLD2/PLD1.
  PLD2/PLD1 activates Phosphatidate.
  RALBP1 inhibits RAC1 group (RAC1, CDC42, RAC2, RAC3, 131811594 [CDC42], 131810066 [CDC42], 131833155 [CDC42]).
  Phosphatidylinositol-3,4,5-trisphosphate activates PIK3CD group, ARHGEF6 and AKT1/AKT3/AKT2.
  ARHGEF6 activates RAC1/RAC2/RAC3.
  RAC1/RAC2/RAC3 activates NFKB1/RELA.
  AKT1/AKT3/AKT2 activates CHUK/IKBKB/IKBKG by phosphorylation.
  AKT1/AKT3/AKT2 inhibits BAD and CASP9 by phosphorylation.
  BAD inhibits BCL2L1.
  CHUK/IKBKB/IKBKG activates NFKB1/RELA.
  TGFA activates EGFR.
  EGFR binds ERBB2.
  EGF activates EGFR.
  The complex of ERBB2 + EGFR activates JAK1.
  The complex of ERBB2 + EGFR acts indirectly on PIK3CD group.
  PIK3CD group activates Phosphatidylinositol-3,4,5-trisphosphate.
  AKT1/AKT3/AKT2 activates BCL2L1.
  AKT1/AKT3/AKT2 acts indirectly on NFKB1/RELA.
  AKT1/AKT3/AKT2 activates MTOR by phosphorylation.
  MTOR activates RPS6KB2/RPS6KB1.
  NFKB1/RELA induces expression of VEGFA.
  JAK1 activates STAT3 and STAT1 by phosphorylation.
  STAT1 induces expression of VEGFA.
  STAT3 induces expression of VEGFA.
  131812651 [CDKN2A] dissociates from CDK4/CDK6 (missing interaction).
  CDK4/CDK6 binds CCND1.
  TP53 has lost its interaction with CDKN1A, GADD45G/GADD45B/GADD45A, BAX, BAK1, DDB2 and POLK.
  The complex of CDK4/CDK6 + CCND1 phosphorylates RB1.
  RB1 dissociates from E2F1/E2F2/E2F3.
  TGFB1/TGFB2/TGFB3 activates the complex of TGFBR1 + TGFBR2.
  The complex of TGFBR1 + TGFBR2 activates SMAD2/SMAD3 by phosphorylation.
  SMAD2/SMAD3 binds SMAD4.
  TGFBR1 binds TGFBR2.
  BRCA2 binds RAD51.

## Genes
  KRAS (131838926): GTPase KRas isoform X1 [K07827]
  PIK3CD (131809015): phosphatidylinositol 4,5-bisphosphate 3-kinase catalytic subunit delta isoform isoform X1 [K00922; EC 2.7.1.153]
  PIK3CB (131824589): phosphatidylinositol 4,5-bisphosphate 3-kinase catalytic subunit beta isoform isoform X1 [K00922; EC 2.7.1.153]
  PIK3CA (131824847): phosphatidylinositol 4,5-bisphosphate 3-kinase catalytic subunit alpha isoform [K00922; EC 2.7.1.153]
  PIK3R2 (131823754): phosphatidylinositol 3-kinase regulatory subunit beta [K02649]
  PIK3R1 (131832309): phosphatidylinositol 3-kinase regulatory subunit alpha isoform X1 [K02649]
  PIK3R3 (131810162): phosphatidylinositol 3-kinase regulatory subunit gamma isoform X1 [K02649]
  ARHGEF6 (131822214): rho guanine nucleotide exchange factor 6 isoform X1 [K05729]
  RAC1 (131819826): ras-related C3 botulinum toxin substrate 1 isoform X1 [K04392]
  RAC2 (131839444): ras-related C3 botulinum toxin substrate 2 isoform X1 [K07860]
  RAC3 (131816825): ras-related C3 botulinum toxin substrate 3 isoform X1 [K07861]
  NFKB1 (131829855): nuclear factor NF-kappa-B p105 subunit isoform X1 [K02580]
  RELA (131815578): transcription factor p65 [K04735]
  AKT1 (131837056): RAC-alpha serine/threonine-protein kinase [K04456; EC 2.7.11.1]
  AKT3 (131815063): RAC-gamma serine/threonine-protein kinase isoform X1 [K04456; EC 2.7.11.1]
  AKT2 (131817507): RAC-beta serine/threonine-protein kinase isoform X1 [K04456; EC 2.7.11.1]
  CHUK (131828549): inhibitor of nuclear factor kappa-B kinase subunit alpha isoform X1 [K04467; EC 2.7.11.10]
  IKBKB (131820342): inhibitor of nuclear factor kappa-B kinase subunit beta isoform X1 [K07209; EC 2.7.11.10]
  IKBKG (131822182): NF-kappa-B essential modulator isoform X1 [K07210]
  BAD (131814653): bcl2-associated agonist of cell death [K02158]
  BCL2L1 (131807889): bcl-2-like protein 1 isoform X1 [K04570]
  CASP9 (131809520): caspase-9 isoform X1 [K04399; EC 3.4.22.62]
  ARAF (131821130): serine/threonine-protein kinase A-Raf isoform X1 [K08845; EC 2.7.11.1]
  BRAF (131829849): serine/threonine-protein kinase B-raf isoform X1 [K04365; EC 2.7.11.1]
  RAF1 (131824239): RAF proto-oncogene serine/threonine-protein kinase isoform X1 [K04366; EC 2.7.11.1]
  MAP2K1 (131835957): dual specificity mitogen-activated protein kinase kinase 1 isoform X1 [K04368; EC 2.7.12.2]
  MAPK1 (131811758): mitogen-activated protein kinase 1 [K04371; EC 2.7.11.24]
  MAPK3 (131820131): mitogen-activated protein kinase 3 [K04371; EC 2.7.11.24]
  MAPK8 (131828723): mitogen-activated protein kinase 8 isoform X1 [K04440; EC 2.7.11.24]
  MAPK10 (131831160): mitogen-activated protein kinase 10 isoform X1 [K04440; EC 2.7.11.24]
  MAPK9 (131832665): mitogen-activated protein kinase 9 isoform X1 [K04440; EC 2.7.11.24]
  RALGDS (131813170): ral guanine nucleotide dissociation stimulator isoform X1 [K08732]
  RALA (131829133): ras-related protein Ral-A [K07834]
  RALB (131826917): ras-related protein Ral-B [K07835]
  RALBP1 (131811497): ralA-binding protein 1 [K08773]
  131811594: cell division control protein 42 homolog [K04393]
  CDC42 (131808912): cell division control protein 42 homolog isoform X1 [K04393]
  131810066: cell division control protein 42 homolog [K04393]
  131833155: cell division control protein 42 homolog [K04393]
  PLD2 (131816943): phospholipase D2 isoform X1 [K01115; EC 3.1.4.4]
  PLD1 (131824867): phospholipase D1 isoform X1 [K01115; EC 3.1.4.4]
  TGFA (131840269): protransforming growth factor alpha [K08774]
  EGF (131829316): pro-epidermal growth factor [K04357]
  EGFR (131829150): epidermal growth factor receptor isoform X1 [K04361; EC 2.7.10.1]
  ERBB2 (131815770): receptor tyrosine-protein kinase erbB-2 [K05083; EC 2.7.10.1]
  MTOR (131810411): serine/threonine-protein kinase mTOR [K07203; EC 2.7.11.1]
  RPS6KB2 (131816533): ribosomal protein S6 kinase beta-2 isoform X1 [K04688; EC 2.7.11.1]
  RPS6KB1 (131816894): ribosomal protein S6 kinase beta-1 isoform X1 [K04688; EC 2.7.11.1]
  JAK1 (131809752): tyrosine-protein kinase JAK1 isoform X1 [K11217; EC 2.7.10.2]
  STAT3 (131816590): signal transducer and activator of transcription 3 isoform X1 [K04692]
  STAT1 (131827656): signal transducer and activator of transcription 1-alpha/beta isoform X1 [K11220]
  VEGFA (131834629): vascular endothelial growth factor A, long form [K05448]
  131812651: cyclin-dependent kinase inhibitor 2A [K06621]
  CDK4 (131838541): cyclin-dependent kinase 4 isoform X1 [K02089; EC 2.7.11.22]
  CDK6 (131829369): cyclin-dependent kinase 6 [K02091; EC 2.7.11.22]
  CCND1 (131817001): G1/S-specific cyclin-D1 [K04503]
  RB1 (131813843): retinoblastoma-associated protein [K06618]
  E2F1 (131807833): transcription factor E2F1 isoform X1 [K17454]
  E2F2 (131809711): transcription factor E2F2 [K09389]
  E2F3 (131834799): transcription factor E2F3 isoform X1 [K06620]
  TP53 (131815809): cellular tumor antigen p53 isoform X1 [K04451]
  CDKN1A (131833891): cyclin-dependent kinase inhibitor 1 [K06625]
  GADD45G (131812894): growth arrest and DNA damage-inducible protein GADD45 gamma isoform X1 [K04402]
  GADD45B (131823251): growth arrest and DNA damage-inducible protein GADD45 beta [K04402]
  GADD45A (131809793): growth arrest and DNA damage-inducible protein GADD45 alpha [K04402]
  BAX (131817775): apoptosis regulator BAX [K02159]
  BAK1 (131834235): bcl-2 homologous antagonist/killer isoform X1 [K14021]
  DDB2 (131812400): DNA damage-binding protein 2 [K10140]
  POLK (131832361): DNA polymerase kappa [K03511; EC 2.7.7.7]
  TGFB1 (131817494): transforming growth factor beta-1 proprotein isoform X1 [K13375]
  TGFB2 (131815106): transforming growth factor beta-2 proprotein isoform X1 [K13376]
  TGFB3 (131836852): transforming growth factor beta-3 proprotein [K13377]
  TGFBR1 (131812377): TGF-beta receptor type-1 isoform X1 [K04674; EC 2.7.11.30]
  TGFBR2 (131824456): TGF-beta receptor type-2 isoform X1 [K04388; EC 2.7.11.30]
  SMAD2 (131811852): mothers against decapentaplegic homolog 2 isoform X1 [K04500]
  SMAD3 (131835965): mothers against decapentaplegic homolog 3 isoform X1 [K23605]
  SMAD4 (131810886): mothers against decapentaplegic homolog 4 isoform X1 [K04501]
  BRCA2 (131813490): breast cancer type 2 susceptibility protein isoform X1 [K08775]
  RAD51 (131836120): DNA repair protein RAD51 homolog 1 [K04482]

## Compounds on the reference map, across all species
Phosphatidate; Phosphatidylinositol-3,4,5-trisphosphate

## Related pathways
  MAPK signaling pathway; ErbB signaling pathway; Cell cycle; p53 signaling pathway; PI3K-Akt signaling pathway; Apoptosis; TGF-beta signaling pathway; VEGF signaling pathway; JAK-STAT signaling pathway
